Coenzyme metabolism > tetrahydrofolate metabolism > tetrahydrofolate (THF) interconversions > 5,10-methylene-THF reductase
Aquilegia oxysepala, MapMan bin assignment (PLAZA 5.0)

Identifier: 7.5.7.4
Parent bin: Coenzyme metabolism > tetrahydrofolate metabolism > tetrahydrofolate (THF) interconversions

Genes assigned to this bin (1):
- Aqoxy2G00629
